FUT2
Organism: Homo sapiens
Evidence: text mining, prediction, high-throughput screens or automatic expansion of pathway diagrams; not curated as such by hand
Identifier: Q10981
Protein name: Galactoside alpha-(1,2)-fucosyltransferase 2

Text-mined or predicted regulation:
- SPI1 (Transcription factor PU.1) induces transcription of FUT2 [ExTRI, PAZAR, DoRothEA confidence D; PMID 10542075]
- Transcription factors without a cited paper, each regulates transcription of FUT2: CEBPA, E2F1, HNF4A, TAL1 [PAZAR, DoRothEA confidence D]; FOS [HOCOMOCO, PAZAR, DoRothEA confidence C]